METTL6
Organism: Homo sapiens

Predicted complexes listed under this subunit:
STIM1, METTL6 [hu.MAP3]
CRTC3, METTL6, WNK1 [hu.MAP3]
STIM1, TMEM87A, METTL6, CERS4 [hu.MAP3]
STIM1, DENND4A, CLDN19, METTL6 [hu.MAP3]
STIM1, DENND4A, METTL6, WNK1 [hu.MAP, hu.MAP2]
ALDH1A2, CA4, OR3A1, ANKRD33, METTL6 [hu.MAP3]